A KEGG organism pathway
Organism: Polynucleobacter asymbioticus (Prokaryotes > Bacteria > Betaproteobacteria > Polynucleobacter)
Derived from the reference map by orthology, which does not show that the pathway is active here.

Reactions:
- D-Glucose 1-phosphate => dTDP-glucose. dTTP + D-Glucose 1-phosphate <=> Diphosphate + dTDP-glucose (R02328, EC 2.7.7.24). Catalysed by glucose-1-phosphate thymidylyltransferase: Pnuc_0255.
- dTDP-glucose => dTDP-4-oxo-6-deoxy-D-glucose. dTDP-glucose <=> dTDP-4-oxo-6-deoxy-D-glucose + H2O (R06513, EC 4.2.1.46). Catalysed by dTDP-glucose 4,6-dehydratase: Pnuc_0253.

This pathway is Acarbose and validamycin biosynthesis - Polynucleobacter asymbioticus.
KEGG pathway pnu00525
Class: Metabolism > Biosynthesis of other secondary metabolites
